RHBDL1
Organism: Homo sapiens
Evidence: text mining, prediction, high-throughput screens or automatic expansion of pathway diagrams; not curated as such by hand
Identifier: O75783
Protein name: Rhomboid-related protein 1

Text-mined or predicted regulation:
- Transcription factors without a cited paper, each regulates transcription of RHBDL1: E2F6, JUNB, JUND, MAX, SRF, YY1 [ENCODE-distal]; HNF4A [HOCOMOCO, JASPAR, PAZAR, DoRothEA confidence C]

Intercellular roles and location: intracellular, transmembrane